Organism: Citrus clementina
Source: MapMan bin assignment (PLAZA 5.0)

Genes assigned to this bin (1):
- LOC18054300 (chloroplastic lipocalin)

MapMan bin: Photosynthesis > photophosphorylation > photosystem II > photosynthetic acclimation > non-photochemical quenching (NPQ) > qH-type antenna quenching > NPQ-regulatory lipocalin (LCNP)
Identifier: 1.1.1.5.3.2.1
Parent bin: Photosynthesis > photophosphorylation > photosystem II > photosynthetic acclimation > non-photochemical quenching (NPQ) > qH-type antenna quenching
